Sulfate assimilation in Vanessa tameamea

Class: Sulfur metabolism. Proteins placed by automatic annotation (unreviewed entries).

Member: sulfate adenylyltransferase (EC 2.7.7.4). Genes: LOC113396424 (A0A8B8HZ64)
  sulfate + ATP + H(+) = adenosine 5'-phosphosulfate + diphosphate [RHEA:18133]
